L-valine biosynthesis in Flavobacterium defluvii

Class: Amino-acid biosynthesis. Proteins placed by automatic annotation (unreviewed entries).

Sub-pathway: L-valine from pyruvate
Step 1 of 4: acetolactate synthase (EC 2.2.1.6). Genes: SAMN05443663_10895 (A0A1M5TM54), SAMN05443663_10896 (A0A1M5TN30)
  2 pyruvate + H(+) = (2S)-2-acetolactate + CO2 [RHEA:25249]
Step 2 of 4: ketol-acid reductoisomerase (NADP(+)) (EC 1.1.1.86); ketol-acid reductoisomerase [NAD(P)(+)] (EC 1.1.1.383). Genes: ilvC (SAMN05443663_10897, A0A1M5TLX0)
  (2R)-2,3-dihydroxy-3-methylbutanoate + NADP(+) = (2S)-2-acetolactate + NADPH + H(+) [RHEA:22068]
  (2R,3R)-2,3-dihydroxy-3-methylpentanoate + NADP(+) = (S)-2-ethyl-2-hydroxy-3-oxobutanoate + NADPH + H(+) [RHEA:13493]
Step 3 of 4: dihydroxy-acid dehydratase (EC 4.2.1.9). Genes: ilvD (SAMN05443663_10894, A0A1M5TLP2)
  (2R,3R)-2,3-dihydroxy-3-methylpentanoate = (S)-3-methyl-2-oxopentanoate + H2O [RHEA:27694]
  (2R)-2,3-dihydroxy-3-methylbutanoate = 3-methyl-2-oxobutanoate + H2O [RHEA:24809]
